N(7)-methylguanine-tRNA biosynthesis in Geobacillus zalihae

Class: tRNA modification. Proteins placed by automatic annotation (unreviewed entries).

Member: tRNA (guanine(46)-N(7))-methyltransferase (EC 2.1.1.33). Genes: trmB (IC807_10290, A0A7H1RRI2)
  guanosine(46) in tRNA + S-adenosyl-L-methionine = N(7)-methylguanosine(46) in tRNA + S-adenosyl-L-homocysteine [RHEA:42708]
